# Folate biosynthesis - Lachnospiraceae bacterium KM106-2
KEGG pathway lbx00790
Organism: Lachnospiraceae bacterium KM106-2 (Prokaryotes > Bacteria > Clostridia > unclassified Lachnospiraceae)
Derived from the reference map by orthology, which does not show that the pathway is active here.
Class: Metabolism > Metabolism of cofactors and vitamins

## Reactions
  Dihydrofolate <=> Tetrahydrofolate. Tetrahydrofolate + NAD+ <=> Dihydrofolate + NADH + H+ (R00936, EC 1.5.1.3). Catalysed by dihydrofolate reductase: lbkm_0113, lbkm_0999.
  Dihydrofolate <=> Tetrahydrofolate. Tetrahydrofolate + NADP+ <=> Dihydrofolate + NADPH + H+ (R00939, EC 1.5.1.3). Catalysed by dihydrofolate reductase: lbkm_0113, lbkm_0999.
  GTP => 2,5-Diamino-6-(5-phospho-D-ribosylamino)pyrimidin-4(3H)-one. GTP + 4 H2O <=> Formate + 2,5-Diamino-6-(5-phospho-D-ribosylamino)pyrimidin-4(3H)-one + 2 Orthophosphate (R00425, EC 3.5.4.25). Catalysed by 3,4-dihydroxy 2-butanone 4-phosphate synthase / GTP cyclohydrolase II: lbkm_1305.
  7,8-Dihydroneopterin 3'-triphosphate => 6-Carboxy-5,6,7,8-tetrahydropterin. 7,8-Dihydroneopterin 3'-triphosphate + H2O <=> 6-Carboxy-5,6,7,8-tetrahydropterin + Acetaldehyde + Triphosphate (R09959, EC 4.1.2.50). Catalysed by 6-pyruvoyltetrahydropterin/6-carboxytetrahydropterin synthase: lbkm_1627.
  7,8-Dihydroneopterin 3'-triphosphate => 6-Pyruvoyltetrahydropterin. 7,8-Dihydroneopterin 3'-triphosphate <=> 6-Pyruvoyltetrahydropterin + Triphosphate (R04286, EC 4.2.3.12). Catalysed by 6-pyruvoyltetrahydropterin/6-carboxytetrahydropterin synthase: lbkm_1627.
  Dihydrofolate <=> Folate. Dihydrofolate + NAD+ <=> Folate + NADH + H+ (R02235, EC 1.5.1.3). Catalysed by dihydrofolate reductase: lbkm_0113, lbkm_0999.
  Folate => Tetrahydrofolate. Tetrahydrofolate + 2 NAD+ <=> Folate + 2 NADH + 2 H+ (R00937, EC 1.5.1.3). Catalysed by dihydrofolate reductase: lbkm_0113, lbkm_0999.
  Folate => Tetrahydrofolate. Tetrahydrofolate + 2 NADP+ <=> Folate + 2 NADPH + 2 H+ (R00940, EC 1.5.1.3). Catalysed by dihydrofolate reductase: lbkm_0113, lbkm_0999.
  Dihydrofolate <=> Folate. Dihydrofolate + NADP+ <=> Folate + NADPH + H+ (R02236, EC 1.5.1.3). Catalysed by dihydrofolate reductase: lbkm_0113, lbkm_0999.
  7,8-Dihydrobiopterin => Tetrahydrobiopterin. Tetrahydrobiopterin + NADP+ <=> 7,8-Dihydrobiopterin + NADPH + H+ (R11765, EC 1.5.1.3). Catalysed by dihydrofolate reductase: lbkm_0113, lbkm_0999.
